Organism: Lutibacter maritimus. Proteins placed by automatic annotation (unreviewed entries).

Sub-pathway: L-alanine and anthranilate from L-kynurenine
Step 1 of 1: kynureninase (EC 3.7.1.3). Genes: SAMN04488006_0888 (A0A1I6P4K4)
  L-kynurenine + H2O = anthranilate + L-alanine + H(+) [RHEA:16813]
  3-hydroxy-L-kynurenine + H2O = 3-hydroxyanthranilate + L-alanine + H(+) [RHEA:25143]

Pathway: L-kynurenine degradation (amino-acid degradation) in Lutibacter maritimus.
